# Protein modification > S-nitrosylation

Organism: Aegilops tauschii
Source: MapMan bin assignment (PLAZA 5.0)

Protein modification > S-nitrosylation > protein-S-nitrosothiol reductase (TRX5) (1):
AET1Gv20787800

Identifier: 18.7
Parent bin: Protein modification
Child terms with annotated genes: Protein modification > S-nitrosylation > protein-S-nitrosothiol reductase (TRX5) (1)
